Protoporphyrin-IX biosynthesis in Sediminitomix flava

Class: Porphyrin-containing compound metabolism. Proteins placed by automatic annotation (unreviewed entries).

Sub-pathway: 5-aminolevulinate from L-glutamyl-tRNA(Glu)
Step 1 of 2: glutamyl-tRNA reductase (EC 1.2.1.70). Genes: hemA (BC781_102417, A0A315ZBE8), hemA (BC781_1011308, A0A315ZI78)
  (S)-4-amino-5-oxopentanoate + tRNA(Glu) + NADP(+) = L-glutamyl-tRNA(Glu) + NADPH + H(+) [RHEA:12344]
Step 2 of 2: glutamate-1-semialdehyde 2,1-aminomutase (EC 5.4.3.8). Genes: hemL (BC781_102252, A0A315ZZB6)
  (S)-4-amino-5-oxopentanoate = 5-aminolevulinate [RHEA:14265]

Sub-pathway: coproporphyrinogen-III from 5-aminolevulinate
Step 1 of 4: porphobilinogen synthase (EC 4.2.1.24). Genes: BC781_10474 (A0A315Z8D2)
  2 5-aminolevulinate = porphobilinogen + 2 H2O + H(+) [RHEA:24064]
Step 4 of 4: uroporphyrinogen decarboxylase (EC 4.1.1.37). Genes: hemE (BC781_101895, A0A315ZII8)
  uroporphyrinogen III + 4 H(+) = coproporphyrinogen III + 4 CO2 [RHEA:19865]

Sub-pathway: protoporphyrinogen-IX from coproporphyrinogen-III (AdoMet route)
Step 1 of 1: coproporphyrinogen dehydrogenase (EC 1.3.98.3). Genes: BC781_105269 (A0A315Z827)
  coproporphyrinogen III + 2 S-adenosyl-L-methionine = protoporphyrinogen IX + 2 5'-deoxyadenosine + 2 L-methionine + 2 CO2 [RHEA:15425]
